Organism: Arabidopsis thaliana
Source: MapMan bin assignment (Mercator4 X4, Ensembl Plants 39)

Genes assigned to this bin (1):
- AT4G24820 (26S proteasome regulatory subunit Rpn7)

MapMan bin: Protein degradation > 26S proteasome > regulatory particle > non-ATPase subunits > RPN7 regulatory component
Identifier: 19.2.2.2.6
Parent bin: Protein degradation > 26S proteasome > regulatory particle > non-ATPase subunits
